Purine synthesis in Anaerobaculum hydrogeniformans OS1 ATCC BAA 1850
Subsystem of AGORA2 Anaerobaculum hydrogeniformans OS1 ATCC BAA 1850, a genome-scale metabolic model of Anaerobaculum hydrogeniformans OS1 ATCC BAA 1850, version 2.01. It holds 11 reactions and 10 genes.

1. adenylsuccinate lyase (ADSL1r), EC 4.3.2.2
   N6-(1,2-Dicarboxyethyl)-AMP <=> AMP + Fumarate  (cytosol)
   Genes: 592015.5.peg.909

2. adenylosuccinate lyase (ADSL2r), EC 4.3.2.2
   (S)-2-[5-Amino-1-(5-phospho-D-ribosyl)imidazole-4-carboxamido]succinate <=> 5-Amino-1-(5-Phospho-D-ribosyl)imidazole-4-carboxamide + Fumarate  (cytosol)
   Genes: 592015.5.peg.909

3. Phosphoribosylaminoimidazolecarboxamide Formyltransferase (AICART), EC 2.1.2.3
   10-Formyltetrahydrofolate + 5-Amino-1-(5-Phospho-D-ribosyl)imidazole-4-carboxamide <=> 5-Formamido-1-(5-phospho-D-ribosyl)imidazole-4-carboxamide + 5,6,7,8-Tetrahydrofolate  (cytosol)
   Genes: 592015.5.1316_12.peg

4. IMP Cyclohydrolase (IMPC), EC 2.1.2.3, 3.5.4.10
   H2O + IMP <=> 5-Formamido-1-(5-phospho-D-ribosyl)imidazole-4-carboxamide  (cytosol)
   Genes: 592015.5.1316_12.peg

5. Glutamine Phosphoribosyldiphosphate Amidotransferase (GLUPRT), EC 2.4.2.14
   L-glutamine + H2O + 5-Phospho-alpha-D-ribose 1-diphosphate => L-glutamate + Diphosphate + 5-Phospho-beta-D-ribosylamine  (cytosol)
   Genes: 592015.5.1313.peg

6. phosphoribosylglycinamide synthetase (PRAGS), EC 6.3.4.13
   ATP + Glycine + 5-Phospho-beta-D-ribosylamine => ADP + N1-(5-Phospho-D-ribosyl)glycinamide + H+ + phosphate  (cytosol)
   Genes: 592015.5.1317.peg

7. phosphoribosylglycinamide formyltransferase, irreversible (GARFTi), EC 2.1.2.2
   10-Formyltetrahydrofolate + N1-(5-Phospho-D-ribosyl)glycinamide => N2-Formyl-N1-(5-phospho-D-ribosyl)glycinamide + H+ + 5,6,7,8-Tetrahydrofolate  (cytosol)
   Genes: 592015.5.1315_3.peg

8. Phosphoribosylformylglycinamidine Synthase (PRFGS), EC 6.3.5.3
   ATP + N2-Formyl-N1-(5-phospho-D-ribosyl)glycinamide + L-glutamine + H2O => ADP + 2-(Formamido)-N1-(5-phospho-D-ribosyl)acetamidine + L-glutamate + H+ + phosphate  (cytosol)
   Genes: 592015.5.1310_10_7.peg or 592015.5.1311_6.peg or 592015.5.1312_5.peg

9. phosphoribosylaminoimidazole synthase (PRAIS), EC 6.3.3.1
   ATP + 2-(Formamido)-N1-(5-phospho-D-ribosyl)acetamidine => ADP + 5-amino-1-(5-phospho-D-ribosyl)imidazole + 2 H+ + phosphate  (cytosol)
   Genes: 592015.5.1314_8.peg

10. Phosphoribosylaminoimidazole carboxylase (AIRC4), EC 4.1.1.21
   5-amino-1-(5-phospho-D-ribosyl)imidazole + ATP + Bicarbonate => 5-amino-1-(5-phospho-D-ribosyl)imidazole-4-carboxylate + ADP + H+ + phosphate  (cytosol)
   Genes: 592015.5.1340_22.peg

11. phosphoribosylaminoimidazolesuccinocarboxamide synthase (PRASCSi), EC 6.3.2.6
   5-amino-1-(5-phospho-D-ribosyl)imidazole-4-carboxylate + L-aspartate + ATP => (S)-2-[5-Amino-1-(5-phospho-D-ribosyl)imidazole-4-carboxamido]succinate + ADP + H+ + phosphate  (cytosol)
   Genes: 592015.5.1310_10_7.peg

Genes: 592015.5.peg.909, 592015.5.1316_12.peg, 592015.5.1340_22.peg, 592015.5.1315_3.peg, 592015.5.1313.peg, 592015.5.1317.peg, 592015.5.1314_8.peg, 592015.5.1310_10_7.peg, 592015.5.1311_6.peg, 592015.5.1312_5.peg